Organism: Nitrospira defluvii, genome GCA_000196815.1 (Other_Bacteria); 1 of 17 orthologous groups of one pathway present.

- Ycf3, Photosystem I assembly protein Ycf3, contains TPR repeats (COG5713): NIDE1402 (CBK41151.1, 274 aa), NIDE1751 (CBK41483.1, 255 aa), NIDE2830 (CBK42535.1, 765 aa)
Not found in this genome: PsaA (COG5701), PsaB (COG5702), PsaC (COG5703), PsaD (COG5704), PsaE (COG5705), PsaF (COG5706), PsaI (COG5707), PsaJ (COG5708), PsaK (COG5709), PsaL (COG5710), PsaM (COG5711), Ycf4 (COG5712), Ycf37 (COG5714), Ycf33 (COG5715), LHCA5 (COG5743), PsaX (COG5745)

Pathway or system: Photosystem I.
